D-Glutamine and D-glutamate metabolism in unclassified Lachnoclostridium (metagenomic species pangenome msp_0705)
Subsystem of Gut microbiome atlas model msp_0705, a genome-scale metabolic model of unclassified Lachnoclostridium (metagenomic species pangenome msp_0705). It holds 3 reactions.
The model file names no subsystems; reactions are grouped by the subsystem or pathway that their identifiers have in BiGG, VMH, KEGG or MetaCyc, so a group may be only a fragment of its pathway.

1. L-Glutamate racemase (rxn00193), EC 5.1.1.3
   L-Glutamate <=> D-Glutamate  (cytosol)

2. UDP-N-acetylmuramoyl-L-alanine:D-glutamate ligase(ADP-forming) (rxn02008), EC 6.3.2.9
   ATP + D-Glutamate + UDP-N-acetylmuramoyl-L-alanine => ADP + Phosphate + H+ + UDP-N-acetylmuramoyl-L-alanyl-D-glutamate  (cytosol)

3. UDP-N-acetylmuramate:L-alanine ligase (ADP-forming) (rxn02286), EC 6.3.2.8
   ATP + L-Alanine + UDP-MurNAc => ADP + Phosphate + H+ + UDP-N-acetylmuramoyl-L-alanine  (cytosol)